# Hmgb1-ps34
Organism: Rattus norvegicus (translated from human by orthology)
Modification: phosphorylation
Evidence: text mining, prediction, high-throughput screens or automatic expansion of pathway diagrams; not curated as such by hand; the effect may be indirect

Proteins and sites reported downstream:
Ager: Ser389 [Sparser]
Cav1: Tyr14 [REACH, Sparser; PMID 27572515]
Ctnnb1: Tyr142 [REACH; PMID 30592964]; Tyr654 [REACH; PMID 30592964]
Irs1: Ser302 [REACH; PMID 28542588]
Marcks: Ser46 [REACH, Sparser; PMID 27557632, 28603208]
Msn: Thr558 [REACH; PMID 25947626]
Src: Tyr419 [Sparser; PMID 27572515]